External stimuli response > multi-stress
Spirodela polyrhiza, MapMan bin assignment (MapMan store resource 545)

Identifier: 26.12
Parent bin: External stimuli response
Child terms with annotated genes: External stimuli response > multi-stress > regulatory stress-responsive protein (TSPO) (1)

External stimuli response > multi-stress > regulatory stress-responsive protein (TSPO) (1):
spipo6g0001100
